A KEGG organism pathway
Organism: Candidatus Tenderia electrophaga (Prokaryotes > Bacteria > other Gammaproteobacteria > Tenderia)
The steps and any description are KEGG's general ones. This genome's genes are matched to them by orthology.

Reactions:
  5-Carboxy-2-pentenoyl-CoA => (3S)-3-Hydroxyadipyl-CoA. 5-Carboxy-2-pentenoyl-CoA + H2O <=> (3S)-3-Hydroxyadipyl-CoA (R06942, EC 4.2.1.17). Catalysed by 3-hydroxyacyl-CoA dehydrogenase / enoyl-CoA hydratase / 3-hydroxybutyryl-CoA epimerase: Tel_15665.
  (3S)-3-Hydroxyadipyl-CoA => 3-Oxoadipyl-CoA. (3S)-3-Hydroxyadipyl-CoA + NAD+ <=> 3-Oxoadipyl-CoA + NADH + H+ (R06941, EC 1.1.1.35). Catalysed by 3-hydroxyacyl-CoA dehydrogenase / enoyl-CoA hydratase / 3-hydroxybutyryl-CoA epimerase: Tel_15665.

Name of this pathway: Caprolactam degradation - Candidatus Tenderia electrophaga
KEGG pathway tee00930
Class: Metabolism > Xenobiotics biodegradation and metabolism
